Thiamine metabolism - Sulfurospirillum sp. 1612
KEGG pathway sulu00730
Organism: Sulfurospirillum sp. 1612 (Prokaryotes > Bacteria > Campylobacterota > Sulfurospirillum)
The steps and any description are KEGG's general ones. This genome's genes are matched to them by orthology.
Only part of this genome's gene assignments is listed here.
Class: Metabolism > Metabolism of cofactors and vitamins

## Thiamine salvage pathway, HMP/HET => TMP (module M00899, complete in this genome)
1. 5-(2-Hydroxyethyl)-4-methylthiazole => 4-Methyl-5-(2-phosphooxyethyl)thiazole. ATP + 5-(2-Hydroxyethyl)-4-methylthiazole <=> ADP + 4-Methyl-5-(2-phosphooxyethyl)thiazole (R04448, EC 2.7.1.50). Catalysed by hydroxyethylthiazole kinase: thiM (SFB89_00885).
2. New starting compound: 4-Amino-5-hydroxymethyl-2-methylpyrimidine => 4-Amino-2-methyl-5-(phosphooxymethyl)pyrimidine. Reaction R03471.
3. 4-Amino-2-methyl-5-(phosphooxymethyl)pyrimidine => 4-Amino-5-hydroxymethyl-2-methylpyrimidine diphosphate. Reaction R04509.
4. 4-Amino-5-hydroxymethyl-2-methylpyrimidine diphosphate + 4-Methyl-5-(2-phosphooxyethyl)thiazole => Thiamin monophosphate. 4-Amino-5-hydroxymethyl-2-methylpyrimidine diphosphate + 4-Methyl-5-(2-phosphooxyethyl)thiazole <=> Diphosphate + Thiamin monophosphate (R03223, EC 2.5.1.3). Catalysed by thiamine-phosphate pyrophosphorylase: thiE (SFB89_09375), thiE (SFB89_10025).

## Further reactions
- L-Tyrosine => Iminoglycine. L-Tyrosine + S-Adenosyl-L-methionine + Reduced acceptor <=> Iminoglycine + 4-Cresol + 5'-Deoxyadenosine + L-Methionine + Acceptor (R10246, EC 4.1.99.19). Catalysed by 2-iminoacetate synthase: thiH (SFB89_10020).
- Aminoimidazole ribotide => 4-Amino-2-methyl-5-(phosphooxymethyl)pyrimidine. Aminoimidazole ribotide + S-Adenosyl-L-methionine <=> 4-Amino-2-methyl-5-(phosphooxymethyl)pyrimidine + 5'-Deoxyadenosine + L-Methionine + Formate + CO (R03472, EC 4.1.99.17). Catalysed by phosphomethylpyrimidine synthase: thiC (SFB89_09785).
- 4-Amino-5-hydroxymethyl-2-methylpyrimidine diphosphate + 2-(2-Carboxy-4-methylthiazol-5-yl)ethyl phosphate => Thiamin monophosphate. 4-Amino-5-hydroxymethyl-2-methylpyrimidine diphosphate + 2-(2-Carboxy-4-methylthiazol-5-yl)ethyl phosphate <=> Thiamin monophosphate + Diphosphate + CO2 (R10712, EC 2.5.1.3). Catalysed by thiamine-phosphate pyrophosphorylase: thiE.

## Modules complete in this genome
- Thiamine salvage pathway, HMP/HET => TMP (M00899)
